L-proline degradation into L-glutamate in Apteryx owenii

Class: Amino-acid degradation. Proteins placed by automatic annotation (unreviewed entries).

Sub-pathway: L-glutamate from L-proline
Step 2 of 2: L-glutamate gamma-semialdehyde dehydrogenase (EC 1.2.1.88). Genes: ENSAOWG00000012453.1 (A0A8B9PXP4)
  L-glutamate 5-semialdehyde + NAD(+) + H2O = L-glutamate + NADH + 2 H(+) [RHEA:30235]
